4-amino-4-deoxy-beta-L-arabinose-lipid A biosynthesis in Photorhabdus hindustanensis

Class: Lipopolysaccharide metabolism. Proteins placed by automatic annotation (unreviewed entries).

Other members. Genes: arnT (C6H66_20880, A0A2S8PVW4)
